Organism: Davidia involucrata
Source: MapMan bin assignment (PLAZA 5.0)

S-adenosyl methionine decarboxylase (8):
Dinv16561, Dinv27409, Dinv33897, Dinv34877, Dinv38355, Dinv42806, Dinv43295, Dinv44459

Synthase (2):
Dinv15315, Dinv24873

Spermine synthase (1):
Dinv35319

Thermospermine synthase (3):
Dinv08517, Dinv13983, Dinv44518

MapMan bin: Polyamine metabolism > spermidine biosynthesis
Identifier: 8.2
Parent bin: Polyamine metabolism
Child terms with annotated genes: Polyamine metabolism > spermidine biosynthesis > S-adenosyl methionine decarboxylase (8); Polyamine metabolism > spermidine biosynthesis > spermidine synthase (2); Polyamine metabolism > spermidine biosynthesis > spermine synthase (1); Polyamine metabolism > spermidine biosynthesis > thermospermine synthase (3)
